3-deoxy-D-manno-octulosonate biosynthesis in Castellaniella defragrans 65Phen

Class: Carbohydrate biosynthesis. Proteins placed by automatic annotation (unreviewed entries).

Sub-pathway: 3-deoxy-D-manno-octulosonate from D-ribulose 5-phosphate
Step 2 of 3: 3-deoxy-8-phosphooctulonate synthase (EC 2.5.1.55). Genes: kdsA (BN940_05706, W8X8T0)
  D-arabinose 5-phosphate + phosphoenolpyruvate + H2O = 3-deoxy-alpha-D-manno-2-octulosonate-8-phosphate + phosphate [RHEA:14053]
